A KEGG organism pathway
Organism: Campylobacter avium (Prokaryotes > Bacteria > Campylobacterota > Campylobacter)
Projected from a reference pathway through KEGG orthologs, so not all of it need apply to this organism.

[Reaction sequence 1]
(1) Oxaloacetate => Phosphoenolpyruvate. ATP + Oxaloacetate <=> ADP + Phosphoenolpyruvate + CO2 (R00341, EC 4.1.1.49). Catalysed by phosphoenolpyruvate carboxykinase (ATP): pckA (CAV_0792).
(2) Phosphoenolpyruvate <=> 2-Phospho-D-glycerate. 2-Phospho-D-glycerate <=> Phosphoenolpyruvate + H2O (R00658, EC 4.2.1.11). Catalysed by enolase 1/2/3: eno (CAV_1631).
(3) 2-Phospho-D-glycerate <=> 3-Phospho-D-glycerate (R01518, EC 5.4.2.12). Catalysed by 2,3-bisphosphoglycerate-independent phosphoglycerate mutase: pgm (CAV_0387).
(4) 3-Phospho-D-glycerate <=> 3-Phospho-D-glyceroyl phosphate. ATP + 3-Phospho-D-glycerate <=> ADP + 3-Phospho-D-glyceroyl phosphate (R01512, EC 2.7.2.3). Catalysed by phosphoglycerate kinase: pgk (CAV_0678).
(5) 3-Phospho-D-glyceroyl phosphate <=> D-Glyceraldehyde 3-phosphate. D-Glyceraldehyde 3-phosphate + Orthophosphate + NAD+ <=> 3-Phospho-D-glyceroyl phosphate + NADH + H+ (R01061, EC 1.2.1.12). Catalysed by glyceraldehyde 3-phosphate dehydrogenase (phosphorylating): gapA (CAV_0679).
(6) D-Glyceraldehyde 3-phosphate <=> Glycerone phosphate (R01015, EC 5.3.1.1). Catalysed by triosephosphate isomerase (TIM): tpiA (CAV_0677).
(7) Glycerone phosphate + D-Glyceraldehyde 3-phosphate <=> D-Fructose 1,6-bisphosphate. D-Fructose 1,6-bisphosphate <=> Glycerone phosphate + D-Glyceraldehyde 3-phosphate (R01068, EC 4.1.2.13). Catalysed by fructose-bisphosphate aldolase, class II: fbaA (CAV_0765).
(8) D-Fructose 1,6-bisphosphate => D-Fructose 6-phosphate. D-Fructose 1,6-bisphosphate + H2O <=> D-Fructose 6-phosphate + Orthophosphate (R00762, EC 3.1.3.11). Catalysed by fructose-1,6-bisphosphatase I: fbp (CAV_0491).

[Reaction sequence 2 (genes listed for only part of it)]
(1) alpha-D-Glucose => alpha-D-Glucose 6-phosphate. Reaction R01786 or R02189 or R09085. No gene is listed for this step.
(2) alpha-D-Glucose 6-phosphate <=> D-Fructose 6-phosphate (R13199, EC 5.3.1.9). Catalysed by glucose-6-phosphate isomerase: pgi (CAV_1523).
(3) D-Fructose 6-phosphate => D-Fructose 1,6-bisphosphate. Reaction R00756 or R05805. No gene is listed for this step.
(4) D-Fructose 1,6-bisphosphate <=> Glycerone phosphate + D-Glyceraldehyde 3-phosphate. Reaction R01068 (fbaA), as in step 7 of reaction sequence 1.
(5) Glycerone phosphate <=> D-Glyceraldehyde 3-phosphate. Reaction R01015 (tpiA), as in step 6 of reaction sequence 1.
(6) D-Glyceraldehyde 3-phosphate <=> 3-Phospho-D-glyceroyl phosphate. Reaction R01061 (gapA), as in step 5 of reaction sequence 1.
(7) 3-Phospho-D-glyceroyl phosphate <=> 3-Phospho-D-glycerate. Reaction R01512 (pgk), as in step 4 of reaction sequence 1.
(8) 3-Phospho-D-glycerate <=> 2-Phospho-D-glycerate. Reaction R01518 (pgm), as in step 3 of reaction sequence 1.
(9) 2-Phospho-D-glycerate <=> Phosphoenolpyruvate. Reaction R00658 (eno), as in step 2 of reaction sequence 1.
(10) Phosphoenolpyruvate => Pyruvate. ATP + Pyruvate <=> ADP + Phosphoenolpyruvate (R00200, EC 2.7.1.40). Catalysed by pyruvate kinase: pykF (CAV_0417).

[Further reactions]
- Pyruvate <=> Acetyl-CoA. 2 Reduced ferredoxin + Acetyl-CoA + CO2 + 2 H+ <=> 2 Oxidized ferredoxin + Pyruvate + CoA (R01196, EC 1.2.7.1, 1.2.7.11). Catalysed by 2-oxoglutarate/2-oxoacid ferredoxin oxidoreductase subunit alpha: oorA (CAV_1133); 2-oxoglutarate/2-oxoacid ferredoxin oxidoreductase subunit beta: oorB (CAV_1132); pyruvate-ferredoxin/flavodoxin oxidoreductase: por (CAV_1619).
- alpha-D-Glucose 6-phosphate <=> beta-D-Glucose 6-phosphate (R02739, EC 5.3.1.9). Catalysed by glucose-6-phosphate isomerase: pgi.
- alpha-D-Glucose 6-phosphate <=> beta-D-Fructose 6-phosphate (R02740, EC 5.3.1.9). Catalysed by glucose-6-phosphate isomerase: pgi.
- Ethanol <=> Acetaldehyde. Ethanol + NADP+ <=> Acetaldehyde + NADPH + H+ (R00746, EC 1.1.1.2). Catalysed by alcohol dehydrogenase (NADP+): CAV_0030, CAV_1640.
- D-Glucose 1-phosphate <=> alpha-D-Glucose 6-phosphate (R00959, EC 5.4.2.2). Catalysed by phosphomannomutase / phosphoglucomutase: CAV_0354.

The pathway described above: Glycolysis / Gluconeogenesis - Campylobacter avium
KEGG pathway cavi00010
Class: Metabolism > Carbohydrate metabolism

[Modules complete in this genome]
- Glycolysis, core module involving three-carbon compounds (M00002)
- Gluconeogenesis, oxaloacetate => fructose-6P (M00003)
- Pyruvate oxidation, pyruvate => acetyl-CoA (M00307)
